One subsystem of AGORA2 Clostridium sphenoides JCM 1415, a genome-scale metabolic model of Clostridium sphenoides JCM 1415, version 2.01: 9 reactions and 14 genes.

1. L-arabinose isomerase, EC 5.3.1.4
   L-arabinose <=> L-Ribulose  (cytosol)
   Genes: BMX69_RS16200

2. glucuronate isomerase (D-glucuronate), EC 5.3.1.12
   D-glucuronate <=> D-Fructuronate  (cytosol)
   Genes: BMX69_RS05055

3. Mannonate oxidoreductase, EC 1.1.1.57
   D-Mannonate + NAD+ <=> D-Fructuronate + H+ + NADH  (cytosol)
   Genes: BMX69_RS13570 or BMX69_RS04895

4. glucuronate isomerase (D-galacturonate), EC 5.3.1.12
   D-Galacturonate <=> D-Tagaturonate  (cytosol)
   Genes: BMX69_RS05055

5. tagaturonate reductase, EC 1.1.1.58
   D-Altronate + NAD+ <=> H+ + NADH + D-Tagaturonate  (cytosol)
   Genes: BMX69_RS01625

6. D-mannonate hydrolyase, EC 4.2.1.8
   D-Mannonate => 2-Dehydro-3-deoxy-D-gluconate + H2O  (cytosol)
   Genes: BMX69_RS04890 or BMX69_RS13575

7. 2-dehydro-3-deoxygluconokinase, EC 2.7.1.178, 2.7.1.45
   2-Dehydro-3-deoxy-D-gluconate + ATP => 2-Dehydro-3-deoxy-D-gluconate 6-phosphate + ADP + H+  (cytosol)
   Genes: BMX69_RS05075 or BMX69_RS05080

8. L-ribulose-phosphate 4-epimerase, EC 5.1.3.4
   L-Ribulose 5-phosphate <=> D-xylulose 5-phosphate(2-)  (cytosol)
   Genes: BMX69_RS09550 or BMX69_RS07250 or BMX69_RS16190

9. Rhamnulokinase, EC 2.7.1.5
   ATP + L-xylulose <=> ADP + H+ + L-Xylulose 1-phosphate  (cytosol)
   Genes: BMX69_RS00945 or BMX69_RS04315

Genes: BMX69_RS16200, BMX69_RS05075, BMX69_RS05080, BMX69_RS05055, BMX69_RS13570, BMX69_RS04895, BMX69_RS04890, BMX69_RS13575, BMX69_RS09550, BMX69_RS07250, BMX69_RS16190, BMX69_RS00945, BMX69_RS04315, BMX69_RS01625

Subsystem: Pentose and glucuronate interconversions